Organism: Indolivaga macrotermitis. Proteins placed by automatic annotation (unreviewed entries).

Sub-pathway: menaquinol from 1,4-dihydroxy-2-naphthoate
Step 1 of 2: 1,4-dihydroxy-2-naphthoate polyprenyltransferase (EC 2.5.1.74). Genes: menA (SAMN05444362_11527, A0A1M5GYY3)
  an all-trans-polyprenyl diphosphate + 1,4-dihydroxy-2-naphthoate + H(+) = a 2-demethylmenaquinol + CO2 + diphosphate [RHEA:26478]
Step 2 of 2: demethylmenaquinone methyltransferase (EC 2.1.1.163). Genes: menG (SAMN05444362_106100, A0A1M5BKP4)
  a 2-demethylmenaquinol + S-adenosyl-L-methionine = a menaquinol + S-adenosyl-L-homocysteine + H(+) [RHEA:42640]

Not placed at a step:
Member: 2-succinyl-5-enolpyruvyl-6-hydroxy-3-cyclohexene-1-carboxylic-acid synthase (EC 2.2.1.9). Genes: menD (SAMN05444362_10677, A0A1M5BI67)
  isochorismate + 2-oxoglutarate + H(+) = 5-enolpyruvoyl-6-hydroxy-2-succinyl-cyclohex-3-ene-1-carboxylate + CO2 [RHEA:25593]
Member: 1,4-dihydroxy-2-naphthoyl-CoA synthase (EC 4.1.3.36). Genes: menB (SAMN05444362_10678, A0A1M5BI77)
  2-succinylbenzoyl-CoA + H(+) = 1,4-dihydroxy-2-naphthoyl-CoA + H2O [RHEA:26562]

Pathway: menaquinone biosynthesis (quinol/quinone metabolism) in Indolivaga macrotermitis.
